Pathway: Protein export - Poriferisphaera corsica
KEGG pathway pcor03060
Organism: Poriferisphaera corsica (Prokaryotes > Bacteria > Planctomycetota > Poriferisphaera)
Genes are placed on KEGG's reference pathway by orthology. The organism may not use every step.
Class: Genetic Information Processing > Folding, sorting and degradation

## Genes
- secY (KS4_14030): Protein translocase subunit SecY [K03076]
- KS4_06020: preprotein translocase subunit SecE [K03073]
- KS4_32590: preprotein translocase subunit SecG [K03075]
- KS4_28380: bifunctional preprotein translocase subunit SecD/SecF [K12257]
- KS4_28390: preprotein translocase subunit YajC [K03210]
- yidC (KS4_22320): Membrane protein insertase YidC [K03217]
- KS4_13380: preprotein translocase subunit SecA [K03070; EC 7.4.2.8]
- KS4_17740: preprotein translocase subunit SecA [K03070; EC 7.4.2.8]
- ffh (KS4_33550): Signal recognition particle protein [K03106; EC 3.6.5.4]
- ftsY (KS4_29530): Signal recognition particle receptor FtsY [K03110]
- KS4_09070: twin arginine translocase protein A [K03116]
- tatC (KS4_11830): Sec-independent protein translocase protein TatC [K03118]
- lspA (KS4_09610): Lipoprotein signal peptidase [K03101; EC 3.4.23.36]
